Organism: Zea mays
Source: MapMan bin assignment (MapMan store resource 537)

Genes assigned to this bin (1):
- LOC100216667 (uncharacterized LOC100216667)

MapMan bin: Protein biosynthesis > ribosome biogenesis > small ribosomal subunit (SSU) > SSU processome > pre-40S ribosomal subunit nuclear assembly > MPP10 module > assembly factor (Imp4)
Identifier: 17.1.3.2.1.1.2
Parent bin: Protein biosynthesis > ribosome biogenesis > small ribosomal subunit (SSU) > SSU processome > pre-40S ribosomal subunit nuclear assembly > MPP10 module
